# Valine, leucine and isoleucine degradation - Sinomicrobium kalidii
KEGG pathway sinh00280
Organism: Sinomicrobium kalidii (Prokaryotes > Bacteria > Bacteroidota > Sinomicrobium)
The steps and any description are KEGG's general ones. This genome's genes are matched to them by orthology.
Only part of this genome's gene assignments is listed here.
Class: Metabolism > Amino acid metabolism

## Propanoyl-CoA metabolism, propanoyl-CoA => succinyl-CoA (module M00741, partly present)
1) Propanoyl-CoA => (S)-Methylmalonyl-CoA. ATP + Propanoyl-CoA + HCO3- <=> ADP + Orthophosphate + (S)-Methylmalonyl-CoA (R01859, EC 6.4.1.3). Catalysed by propionyl-CoA carboxylase beta subunit: LS482_04025.
2) (S)-Methylmalonyl-CoA <=> (R)-Methylmalonyl-CoA. (R)-Methylmalonyl-CoA <=> (S)-Methylmalonyl-CoA (R02765, EC 5.1.99.1). Catalysed by methylmalonyl-CoA/ethylmalonyl-CoA epimerase: mce (LS482_09345).
3) (R)-Methylmalonyl-CoA <=> Succinyl-CoA (R00833, EC 5.4.99.2). Catalysed by methylmalonyl-CoA mutase: LS482_02260, scpA (LS482_02270).

## Further reactions
L-Leucine <=> 4-Methyl-2-oxopentanoate. L-Leucine + 2-Oxoglutarate <=> 4-Methyl-2-oxopentanoate + L-Glutamate (R01090, EC 2.6.1.42). Catalysed by branched-chain amino acid aminotransferase: LS482_04045, LS482_19345.
Enzyme N6-(dihydrolipoyl)lysine => Enzyme N6-(lipoyl)lysine. Enzyme N6-(dihydrolipoyl)lysine + NAD+ <=> Enzyme N6-(lipoyl)lysine + NADH + H+ (R07618, EC 1.8.1.4). Catalysed by dihydrolipoyl dehydrogenase: lpdA (LS482_01495), lpdA (LS482_15935).
3-Methylcrotonyl-CoA => 3-Methylglutaconyl-CoA. ATP + 3-Methylcrotonyl-CoA + HCO3- <=> ADP + Orthophosphate + 3-Methylglutaconyl-CoA (R04138, EC 6.4.1.4). Catalysed by 3-methylcrotonyl-CoA carboxylase beta subunit: LS482_00425.
2-Methylacetoacetyl-CoA => Propanoyl-CoA + Acetyl-CoA. Propanoyl-CoA + Acetyl-CoA <=> CoA + 2-Methylacetoacetyl-CoA (R00927, EC 2.3.1.16). Catalysed by acetyl-CoA acyltransferase: LS482_21130.
Acetyl-CoA <=> Acetoacetyl-CoA. 2 Acetyl-CoA <=> CoA + Acetoacetyl-CoA (R00238, EC 2.3.1.16, 2.3.1.9). Catalysed by acetyl-CoA C-acetyltransferase: LS482_00405; acetyl-CoA acyltransferase: LS482_21130.
L-Valine <=> 3-Methyl-2-oxobutanoic acid. L-Valine + 2-Oxoglutarate <=> 3-Methyl-2-oxobutanoic acid + L-Glutamate (R01214, EC 2.6.1.42). Catalysed by branched-chain amino acid aminotransferase: LS482_04045, LS482_19345.
L-Isoleucine <=> (S)-3-Methyl-2-oxopentanoic acid. L-Isoleucine + 2-Oxoglutarate <=> (S)-3-Methyl-2-oxopentanoic acid + L-Glutamate (R02199, EC 2.6.1.42). Catalysed by branched-chain amino acid aminotransferase: LS482_04045, LS482_19345.
